Oxidative Phosphorylation in Roseovarius pacificus DSM 29589
Subsystem of EMBL GEMs Roseovarius pacificus DSM 29589, a genome-scale metabolic model of Roseovarius pacificus DSM 29589. It holds 16 reactions and 19 genes.
The model file names no subsystems; reactions are grouped by the subsystem or pathway that their identifiers have in BiGG, VMH, KEGG or MetaCyc, so a group may be only a fragment of its pathway.

- 2 H+ [cytosol] + 0.5 O2 [cytosol] + Ubiquinol-8 [cytosol] → H2O [cytosol] + Ubiquinone-8 [cytosol] + 2 H+ [extracellular space]. Cytochrome oxidase bd (ubiquinol-8: 2 protons), encoded by WP_073035927.1 and WP_073035930.1.
- 2 H+ [cytosol] + 0.5 O2 [cytosol] + Ubiquinol-8 [cytosol] → H2O [cytosol] + Ubiquinone-8 [cytosol] + 2 H+ [periplasm]. Cytochrome oxidase bd (ubiquinol-8: 2 protons) (periplasm), encoded by WP_073035927.1 and WP_073035930.1.
- Glycerol 3-phosphate + Ubiquinone-8 → Dihydroxyacetone phosphate + Ubiquinol-8 in the cytosol. Glycerol-3-phosphate dehydrogenase (ubiquinone-8), encoded by WP_073033311.1.
- Ubiquinone-8 [cytosol] + D-Glucose [periplasm] + H2O [periplasm] → Ubiquinol-8 [cytosol] + D-Gluconate [periplasm] + H+ [periplasm]. Glucose dehydrogenase (ubiquinone-8 as acceptor) (periplasm), encoded by WP_073031468.1.
- L-Lactate + Ubiquinone-8 → Pyruvate + Ubiquinol-8 in the cytosol. L-Lactate dehydrogenase (ubiquinone) (EC 1.1.2.3), encoded by WP_073035598.1.
- H+ + NADPH + Ubiquinone-8 → NADP+ + Ubiquinol-8 in the cytosol. NADPH Quinone Reductase (Ubiquinone-8), encoded by WP_073032858.1.
- NAD+ + NADPH → NADH + NADP+ in the cytosol. NAD transhydrogenase (EC 1.6.1.3), encoded by WP_073036789.1 or (WP_073034766.1 and WP_073034767.1).
- H+ + NADPH + Ubiquinone → NADP+ + Ubiquinol in the cytosol. QRr, encoded by WP_073033707.1.
- NADH [cytosol] + NADP+ [cytosol] + 2 H+ [extracellular space] → 2 H+ [cytosol] + NAD+ [cytosol] + NADPH [cytosol]. NAD(P) transhydrogenase (EC 1.6.1.1), encoded by WP_073034766.1 and WP_073034767.1.
- NADH [cytosol] + NADP+ [cytosol] + 2 H+ [periplasm] → 2 H+ [cytosol] + NAD+ [cytosol] + NADPH [cytosol]. NAD(P) transhydrogenase (periplasm) (EC 1.6.1.1), encoded by WP_073034766.1 and WP_073034767.1.
- H+ + NADPH + Oxidized thioredoxin → NADP+ + Reduced thioredoxin in the cytosol. Thioredoxin reductase (NADPH) (EC 1.8.1.9), encoded by WP_073032567.1 or WP_073033813.1 or WP_073034126.1 or WP_073034416.1 or (WP_073032567.1 and WP_073034126.1) or (WP_073034126.1 and WP_073035093.1).
- 2 H+ [cytosol] + 2 Ferricytochrome c [cytosol] + Ubiquinol [cytosol] → 2 H+ [extracellular space] + 2 Ferrocytochrome c C42H53FeN8O6S2 [cytosol] + Ubiquinone [cytosol]. CYO1a, no gene assigned.
- 0.5 O2 + 2 Ferrocytochrome c C42H53FeN8O6S2 → H2O + 2 Ferricytochrome c in the cytosol. CYO1b, encoded by WP_073032658.1 and WP_073035397.1 and WP_073035399.1 and WP_073035400.1.
- 2 H+ [cytosol] + Menaquinol 8 [cytosol] + 0.5 O2 [cytosol] → H2O [cytosol] + Menaquinone 8 [cytosol] + 2 H+ [periplasm]. Cytochrome oxidase bd (menaquinol-8: 2 protons) (periplasm), encoded by WP_073035927.1 and WP_073035930.1.
- L-Lactate + Menaquinone 8 → Menaquinol 8 + Pyruvate in the cytosol. L-Lactate dehydrogenase (menaquinone) (EC 1.1.2.3), encoded by WP_073035598.1.
- 2 H+ [cytosol] + Menaquinol 8 [cytosol] + Nitrate [cytosol] → H2O [cytosol] + Menaquinone 8 [cytosol] + Nitrite [cytosol] + 2 H+ [extracellular space]. Nitrate reductase (Menaquinol-8), no gene assigned.